Unassigned in Proteus vulgaris FDAARGOS 366
Subsystem of AGORA2 Proteus vulgaris FDAARGOS 366, a genome-scale metabolic model of Proteus vulgaris FDAARGOS 366, version 2.01. It holds 5 reactions and 5 genes.
Reactions are grouped by the subsystem they have in other AGORA2 strains.

1. Propanoate:CoA ligase (AMP-forming) irreversible (r0318i)
   ATP + H+ + Propionate -> Propinol adenylate + Diphosphate  (cytoplasm)
   Genes: Proteus_vulgaris_FDAARGOS_366__.RAST.CDS.866

2. Propinol Adenylate:Coa Ligase (AMP-Forming) Ec:6.2.1.17 Ec:6.2.1.1 (r0220)
   Propinol adenylate + CoA <-> AMP + H+ + Propanoyl-CoA  (cytoplasm)
   Genes: Proteus_vulgaris_FDAARGOS_366__.RAST.CDS.866

3. ATP:(R)-Glycerate 3-Phosphotransferase Ec:2.7.1.31 (r0339)
   ATP + D-glycerate -> 3-Phospho-D-glycerate + ADP + H+  (cytoplasm)
   Genes: Proteus_vulgaris_FDAARGOS_366__.RAST.CDS.363

4. Isocitrate:NADP+ Oxidoreductase (Decarboxylating) Ec:1.1.1.42 (r0422)
   Isocitrate + NADP+ <-> oxalatosuccinate(3-) + H+ + NADPH  (cytoplasm)
   Genes: Proteus_vulgaris_FDAARGOS_366__.RAST.CDS.2863 or Proteus_vulgaris_FDAARGOS_366__.RAST.CDS.2824 or Proteus_vulgaris_FDAARGOS_366__.RAST.CDS.2913

5. Oxalosuccinate:NADP+ Oxidoreductase (Decarboxylating) Ec:1.1.1.42 (r0082)
   oxalatosuccinate(3-) + H+ -> 2-Oxoglutarate + CO2  (cytoplasm)
   Genes: Proteus_vulgaris_FDAARGOS_366__.RAST.CDS.2913 or Proteus_vulgaris_FDAARGOS_366__.RAST.CDS.2863 or Proteus_vulgaris_FDAARGOS_366__.RAST.CDS.2824